A KEGG organism pathway
Organism: Thalassospira xiamenensis (Prokaryotes > Bacteria > Alphaproteobacteria > Thalassospira)
Genes are placed on KEGG's reference pathway by orthology. The organism may not use every step.

Reaction sequence 1 (genes listed for only part of it)
(1) D-Glyceraldehyde 3-phosphate + Pyruvate <=> 1-Deoxy-D-xylulose 5-phosphate. Pyruvate + D-Glyceraldehyde 3-phosphate <=> 1-Deoxy-D-xylulose 5-phosphate + CO2 (R05636, EC 2.2.1.7). Catalysed by 1-deoxy-D-xylulose-5-phosphate synthase: TH3_06590.
(2) 1-Deoxy-D-xylulose 5-phosphate => 2-C-Methyl-D-erythritol 4-phosphate. 2-C-Methyl-D-erythritol 4-phosphate + NADP+ <=> 1-Deoxy-D-xylulose 5-phosphate + NADPH + H+ (R05688, EC 1.1.1.267). Catalysed by 1-deoxy-D-xylulose-5-phosphate reductoisomerase: TH3_10480.
(3) 2-C-Methyl-D-erythritol 4-phosphate => 4-(Cytidine 5'-diphospho)-2-C-methyl-D-erythritol. 2-C-Methyl-D-erythritol 4-phosphate + CTP <=> 4-(Cytidine 5'-diphospho)-2-C-methyl-D-erythritol + Diphosphate (R05633, EC 2.7.7.60). Catalysed by 2-C-methyl-D-erythritol 4-phosphate cytidylyltransferase / 2-C-methyl-D-erythritol 2,4-cyclodiphosphate synthase: TH3_09925.
(4) 4-(Cytidine 5'-diphospho)-2-C-methyl-D-erythritol => 2-Phospho-4-(cytidine 5'-diphospho)-2-C-methyl-D-erythritol. 4-(Cytidine 5'-diphospho)-2-C-methyl-D-erythritol + ATP <=> 2-Phospho-4-(cytidine 5'-diphospho)-2-C-methyl-D-erythritol + ADP (R05634, EC 2.7.1.148). Catalysed by 4-diphosphocytidyl-2-C-methyl-D-erythritol kinase: TH3_17360.
(5) 2-Phospho-4-(cytidine 5'-diphospho)-2-C-methyl-D-erythritol => 2-C-Methyl-D-erythritol 2,4-cyclodiphosphate. 2-Phospho-4-(cytidine 5'-diphospho)-2-C-methyl-D-erythritol <=> 2-C-Methyl-D-erythritol 2,4-cyclodiphosphate + CMP (R05637, EC 4.6.1.12). Catalysed by 2-C-methyl-D-erythritol 4-phosphate cytidylyltransferase / 2-C-methyl-D-erythritol 2,4-cyclodiphosphate synthase: TH3_09925.
(6) 2-C-Methyl-D-erythritol 2,4-cyclodiphosphate => 1-Hydroxy-2-methyl-2-butenyl 4-diphosphate. 2-C-Methyl-D-erythritol 2,4-cyclodiphosphate + 2 Reduced ferredoxin <=> 1-Hydroxy-2-methyl-2-butenyl 4-diphosphate + H2O + 2 Oxidized ferredoxin (R08689, EC 1.17.7.1). Catalysed by (E)-4-hydroxy-3-methylbut-2-enyl-diphosphate synthase: ispG (TH3_14775). Alternatively: 1-Hydroxy-2-methyl-2-butenyl 4-diphosphate + H2O + Oxidized flavodoxin <=> 2-C-Methyl-D-erythritol 2,4-cyclodiphosphate + Reduced flavodoxin (R10859, EC 1.17.7.3). Catalysed by (E)-4-hydroxy-3-methylbut-2-enyl-diphosphate synthase: ispG.
(7) 1-Hydroxy-2-methyl-2-butenyl 4-diphosphate => Isopentenyl diphosphate. 1-Hydroxy-2-methyl-2-butenyl 4-diphosphate + 2 Reduced ferredoxin + 2 H+ <=> Isopentenyl diphosphate + 2 Oxidized ferredoxin + H2O (R05884, EC 1.17.7.4). Catalysed by 4-hydroxy-3-methylbut-2-en-1-yl diphosphate reductase: TH3_17570.
(8) Isopentenyl diphosphate <=> Dimethylallyl diphosphate. Reaction R01123. No gene is listed for this step.

Reaction sequence 2 (genes listed for only part of it)
(1) Dimethylallyl diphosphate + Isopentenyl diphosphate => Geranyl diphosphate. Dimethylallyl diphosphate + Isopentenyl diphosphate <=> Diphosphate + Geranyl diphosphate (R01658, EC 2.5.1.1). Catalysed by farnesyl diphosphate synthase: TH3_06580.
(2) Geranyl diphosphate + Isopentenyl diphosphate => trans,trans-Farnesyl diphosphate. Geranyl diphosphate + Isopentenyl diphosphate <=> Diphosphate + trans,trans-Farnesyl diphosphate (R02003, EC 2.5.1.10). Catalysed by farnesyl diphosphate synthase: TH3_06580.
(3) trans,trans-Farnesyl diphosphate + Isopentenyl diphosphate => Geranylgeranyl diphosphate. Reaction R02061. No gene is listed for this step.

Further reactions
Acetyl-CoA <=> Acetoacetyl-CoA. 2 Acetyl-CoA <=> CoA + Acetoacetyl-CoA (R00238, EC 2.3.1.9). Catalysed by acetyl-CoA C-acetyltransferase: TH3_16740, TH3_18540.
trans-Anhydromevalonate 5-phosphate => Isopentenyl phosphate. trans-Anhydromevalonate 5-phosphate <=> Isopentenyl phosphate + CO2 (R12895, EC 4.1.1.126). Catalysed by flavin prenyltransferase: TH3_14610.
1-Hydroxy-2-methyl-2-butenyl 4-diphosphate => Dimethylallyl diphosphate. Dimethylallyl diphosphate + 2 Oxidized ferredoxin + H2O <=> 1-Hydroxy-2-methyl-2-butenyl 4-diphosphate + 2 Reduced ferredoxin + 2 H+ (R08210, EC 1.17.7.4). Catalysed by 4-hydroxy-3-methylbut-2-en-1-yl diphosphate reductase: TH3_17570.
trans,trans-Farnesyl diphosphate => di-trans,poly-cis-Undecaprenyl diphosphate. trans,trans-Farnesyl diphosphate + 8 Isopentenyl diphosphate <=> di-trans,poly-cis-Undecaprenyl diphosphate + 8 Diphosphate (R06447, EC 2.5.1.31). Catalysed by undecaprenyl diphosphate synthase: TH3_10490.
trans,trans-Farnesyl diphosphate => all-trans-Octaprenyl diphosphate. trans,trans-Farnesyl diphosphate + 5 Isopentenyl diphosphate <=> all-trans-Octaprenyl diphosphate + 5 Diphosphate (R09248, EC 2.5.1.90). Catalysed by octaprenyl-diphosphate synthase: TH3_15350.

The pathway described above: Terpenoid backbone biosynthesis - Thalassospira xiamenensis
KEGG pathway txi00900
Class: Metabolism > Metabolism of terpenoids and polyketides
